molybdenum cofactor biosynthesis

Organism: Cajanus Cajan
Source: PigeonpeaCyc enzyme list, placed on PMN pathways by enzyme name (computationally predicted pathway/genome database)

Identifier: PWY-6823
Pathway class: Molybdenum-Containing Cofactor Biosynthesis
Linked pathways: molybdopterin -> molybdenum cofactor biosynthesis
Evidence in the reference record: experimental

Summary (from the reference record of this pathway):
General Background The transition element molybdenum (Mo) has been long known as an essential micronutrient across the kingdoms of plants, animals, fungi and bacteria. However, molybdate itself is catalytically inactive and, with the exception of bacterial nitrogenase, needs to be activated through complexation by a special cofactor. There are several molybdenum cofactors, including molybdopterin (MPT), guanylyl molybdenum cofactor (MGD), cytidylyl molybdenum cofactor, or others [PMID 1587808]. The chemical nature and biosynthesis of molybdenum cofactors have been investigated in detail in bacteria [PMID 7836363, 8514783, 8514782, 1587808, 14761975] and plants [PMID 16669776, 16784786, 12147719, 16234918, 9421926]. All of the different cofactors are synthesized from molybdopterin (MPT). The variability of the molybdenum cofactors found in bacteria is achieved by the attachment of GMP, AMP, IMP, or CMP to the phosphate group of MPT. The MPT structure is conserved in all organisms and it has been demonstrated that its biosynthesis is preserved in bacteria and plants alike. It is produced from GTP via cyclic pyranopterin monophosphate (precursor Z) in two steps catalyzed by cyclic pyranopterin monophosphate synthase and molybdopterin synthase [PMID 7890743]. The small subunits of MPT synthases from different organisms (such as the bacterial MoaD protein) contain a double glycine motif at the C terminus. The free carboxylate group of the terminal glycine is activated by an accessory protein (MoeB in bacteria, MOCS3 in humans and Cnx5 in plants) to a carboxy-adenylate form, which is then sulfurylated by a sulfurase, resulting in a thiocarboxylate. Each small subunit in the complex donates the sulfur atom of the thiocarboxylate to cyclic pyranopterin monophosphate, resulting in formation of molybdopterin [PMID 11459846]. The insertion of Mo into molybdopterin, forming the biologically active prosthetic group, is catalyzed in eukaryotes by a multifunctional two-domain protein. The protein first activates molybdopterin to adenylyl-molybdopterin [PMID 15504727, 9341109, 11554796, 12590921, 10823911] and then inserts molybdate into the cofactor in a step that involves AMP cleavage [PMID 16636046, 15504727]. In a somewhat analogous manner, in Escherichia coli the MoeA protein mediates ligation of Mo to molybdopterin while the MogA protein enhances this process in an ATP-dependent manner [PMID 17198377]. The insertion of Mo coincides with the release of copper bound to the molybdopterin dithiolate sulfur [PMID 15306815] which seems to play a more stabilizing role of MPT-AMP than being actively involved in Mo insertion [PMID 16636046]. About This Pathway A difference between the prokaryotic and eukaryotic pathways occurs early in the pathway. In the bacterial pathway, the cysteine desulfurase (IscS) transfers a sulfur atom from L-cysteine directly to the small subunit of the MPT synthase, MoaD. In the eukaryotic pathway the sulfur from L-cysteine is first transferred to a cysteine desulfurylase (NFS1) [PMID 18650437], which transfers it to the sulfurylase domain of MOCS3. The latter transfers the sulfur to the small subunit of the molybdopterin synthase. Other differences between the two pathways are at the enzyme level. Some of the eukaryotic enzymes are fusion proteins with two functional domains, each catalyzing a different step in the pathway, while the bacterial proteins are single domain enzymes and catalyze only a single step.

Steps:
1. S-adenosyl-L-methionine + GTP + a reduced two electron carrier => (8S)-3',8-cyclo-7,8-dihydroguanosine 5'-triphosphate + L-methionine + 5'-deoxyadenosine + an oxidized electron carrier + H+ (EC 4.1.99.22; RXN-8340)
   enzyme: GTP 3',8'-cyclase, encoded by CAJAN_08178.1, CAJAN_14178.1
2. (8S)-3',8-cyclo-7,8-dihydroguanosine 5'-triphosphate => cyclic pyranopterin phosphate + diphosphate (EC 4.6.1.17; RXN-17809)
   enzyme: cyclic pyranopterin monophosphate synthase, encoded by CAJAN_08178.1
3. cyclic pyranopterin phosphate + 2 thiocarboxylated [small subunit of molybdopterin synthase] + H2O => molybdopterin + 2 small subunit of molybdopterin synthase + 3 H+ (EC 2.8.1.12; RXN-8342)
   enzyme: molybdopterin synthase, encoded by CAJAN_45587.1, CAJAN_25373.1, CAJAN_30354.1, CAJAN_22249.1
   follows step 5
4. a small subunit of molybdopterin synthase + ATP + H+ => a carboxy-adenylated [small subunit of molybdopterin synthase] + diphosphate (EC 2.7.7.80; RXN-11361)
   enzyme: molybdopterin-synthase adenylyltransferase, encoded by CAJAN_05915.1, CAJAN_20949.1
5. a carboxy-adenylated [small subunit of molybdopterin synthase] + a [molybdopterin synthase sulfurtransferase]-S-sulfanyl-L-cysteine + a reduced two electron carrier => a thiocarboxylated [small subunit of molybdopterin synthase] + a [molybdopterin synthase sulfurtransferase]-L-cysteine + AMP + an oxidized electron carrier + H+ (EC 2.8.1.11; RXN-12473)
   enzyme: molybdopterin synthase sulfurtransferase, encoded by CAJAN_05915.1, CAJAN_20949.1
6. H+ + molybdopterin + ATP => adenylyl-molybdopterin + diphosphate (EC 2.7.7.75; RXN-8344)
   enzyme: molybdopterin adenylyltransferase, encoded by CAJAN_10028.1
   follows step 3
7. adenylyl-molybdopterin + molybdate + H+ => MoO2-molybdopterin cofactor + AMP + H2O (EC 2.10.1.1; RXN-8348)
   enzyme: molybdopterin molybdotransferase, encoded by CAJAN_10028.1
8. L-cysteine + an [L-cysteine desulfurase]-L-cysteine <=> L-alanine + an [L-cysteine desulfurase]-S-sulfanyl-L-cysteine (EC 2.8.1.7; RXN0-308)
   enzyme: L-cysteine:[protein cysteine] sulfurtransferase, encoded by CAJAN_37383.1, CAJAN_10697.1, CAJAN_13000.1, CAJAN_23472.1, CAJAN_23515.1, CAJAN_23516.1

Genes (15): CAJAN_08178.1, CAJAN_14178.1, CAJAN_45587.1, CAJAN_25373.1, CAJAN_30354.1, CAJAN_22249.1, CAJAN_05915.1, CAJAN_20949.1, CAJAN_10028.1, CAJAN_37383.1, CAJAN_10697.1, CAJAN_13000.1, CAJAN_23472.1, CAJAN_23515.1, CAJAN_23516.1
